Inflorescence development

Organism: Chondrus crispus
Source: Plant Reactome R-CCR-8934088; GO: inflorescence development (GO:0010229)

Inferred computationally, by protein orthology, from the curated rice pathway; names of forms and residue numbers follow that pathway's proteins.

Part of: Reproductive structure development
Sub-pathways:
- Transition from vegetative to reproductive shoot apical meristem

Genes (sub-pathways included) (1): CHC_T00008944001